Organism: Rattus norvegicus (translated from human by orthology)
Evidence: text mining, prediction, high-throughput screens or automatic expansion of pathway diagrams; not curated as such by hand

Text-mined or predicted regulation:
1. Thra (Thyroid hormone receptor alpha) induces transcription of [this gene product] [ExTRI; PMID 1335239, 20838640, 22570333, 7999028]
2. Ncor1 induces transcription of [this gene product] [ExTRI; PMID 16216492, 24794873]
3. Tef (Thyrotroph embryonic factor) induces transcription of [this gene product] [ExTRI; PMID 21129971, 21129973]
4. A0A0G2JTJ9 induces transcription of [this gene product] [ExTRI; PMID 2082187]
5. A0A8I6APH7 induces transcription of [this gene product] [ExTRI; PMID 21129973]
6. A6HC52 induces transcription of [this gene product] [ExTRI; PMID 21129973]
7. A6I636 induces transcription of [this gene product] [ExTRI; PMID 20838640]
8. Esr1 represses transcription of [this gene product] [ExTRI, GEREDB; PMID 18653622]
9. F1M4Q6 induces transcription of [this gene product] [ExTRI; PMID 18594277]
10. Nr4a1 (Nuclear receptor subfamily 4 group A member 1) induces transcription of [this gene product] [ExTRI; PMID 22792320]
11. Pax8 (Paired box protein Pax-8) induces transcription of [this gene product] [ExTRI; PMID 8813721]
12. Prop1 induces transcription of [this gene product] [ExTRI; PMID 18594277]
13. Ttf1 induces transcription of [this gene product] [ExTRI; PMID 8813721]
14. Transcription factors without a cited paper, each regulates transcription of [this gene product]: Fos, Jun [RegNetwork, TRED, DoRothEA confidence D]

Target: Tshb
Identifier: P04652
Protein name: Thyrotropin subunit beta